A KEGG organism pathway
Organism: Halarcobacter ebronensis (Prokaryotes > Bacteria > Campylobacterota > Halarcobacter)
Derived from the reference map by orthology, which does not show that the pathway is active here.

## Reaction sequence 1
1. Sedoheptulose 7-phosphate <=> D-glycero-beta-D-manno-Heptose 7-phosphate (R05645, EC 5.3.1.28). Catalysed by D-sedoheptulose 7-phosphate isomerase: gmhA (AEBR_2072).
2. D-glycero-beta-D-manno-Heptose 7-phosphate => D-glycero-beta-D-manno-Heptose 1,7-bisphosphate. ATP + D-glycero-beta-D-manno-Heptose 7-phosphate <=> ADP + D-glycero-beta-D-manno-Heptose 1,7-bisphosphate (R05646, EC 2.7.1.167). Catalysed by D-beta-D-heptose 7-phosphate kinase / D-beta-D-heptose 1-phosphate adenosyltransferase: waaE (AEBR_2073).
3. D-glycero-beta-D-manno-Heptose 1,7-bisphosphate => D-glycero-beta-D-manno-Heptose 1-phosphate. D-glycero-beta-D-manno-Heptose 1,7-bisphosphate + H2O <=> D-glycero-beta-D-manno-Heptose 1-phosphate + Orthophosphate (R05647, EC 3.1.3.82). Catalysed by D-glycero-D-manno-heptose 1,7-bisphosphate phosphatase: gmhB (AEBR_0899).
4. D-glycero-beta-D-manno-Heptose 1-phosphate => ADP-D-glycero-beta-D-manno-heptose. ATP + D-glycero-beta-D-manno-Heptose 1-phosphate <=> Diphosphate + ADP-D-glycero-beta-D-manno-heptose (R05644, EC 2.7.7.70). Catalysed by D-beta-D-heptose 7-phosphate kinase / D-beta-D-heptose 1-phosphate adenosyltransferase: waaE.
5. ADP-D-glycero-beta-D-manno-heptose <=> ADP-L-glycero-beta-D-manno-heptose (R05176, EC 5.1.3.20). Catalysed by ADP-L-glycero-D-manno-heptose 6-epimerase: waaD (AEBR_2074).

## Reaction sequence 2
1. D-Ribulose 5-phosphate <=> D-Arabinose 5-phosphate. D-Arabinose 5-phosphate <=> D-Ribulose 5-phosphate (R01530, EC 5.3.1.13). Catalysed by arabinose-5-phosphate isomerase: kpsF (AEBR_0173).
2. D-Arabinose 5-phosphate => 3-Deoxy-D-manno-octulosonate 8-phosphate. 3-Deoxy-D-manno-octulosonate 8-phosphate + Orthophosphate <=> Phosphoenolpyruvate + D-Arabinose 5-phosphate + H2O (R03254, EC 2.5.1.55). Catalysed by 2-dehydro-3-deoxyphosphooctonate aldolase (KDO 8-P synthase): kdsA (AEBR_2174).
3. 3-Deoxy-D-manno-octulosonate 8-phosphate => 3-Deoxy-D-manno-octulosonate. 3-Deoxy-D-manno-octulosonate 8-phosphate + H2O <=> 3-Deoxy-D-manno-octulosonate + Orthophosphate (R03350, EC 3.1.3.45). Catalysed by 3-deoxy-D-manno-octulosonate 8-phosphate phosphatase (KDO 8-P phosphatase): kdsC (AEBR_1799).
4. 3-Deoxy-D-manno-octulosonate => CMP-3-deoxy-D-manno-octulosonate. CTP + 3-Deoxy-D-manno-octulosonate <=> Diphosphate + CMP-3-deoxy-D-manno-octulosonate (R03351, EC 2.7.7.38). Catalysed by 3-deoxy-manno-octulosonate cytidylyltransferase (CMP-KDO synthetase): kdsB (AEBR_1493).

## Reaction sequence 3 (genes listed for only part of it)
1. D-Glucose 1-phosphate <=> CDP-glucose. CTP + D-Glucose 1-phosphate <=> Diphosphate + CDP-glucose (R00956, EC 2.7.7.33). Catalysed by glucose-1-phosphate cytidylyltransferase: AEBR_0584.
2. CDP-glucose => CDP-4-dehydro-6-deoxy-D-glucose. CDP-glucose <=> CDP-4-dehydro-6-deoxy-D-glucose + H2O (R02426, EC 4.2.1.45). Catalysed by CDP-glucose 4,6-dehydratase: AEBR_0585.
3. CDP-4-dehydro-6-deoxy-D-glucose => CDP-4-dehydro-3,6-dideoxy-D-glucose. CDP-4-dehydro-3,6-dideoxy-D-glucose + NAD+ + H2O <=> CDP-4-dehydro-6-deoxy-D-glucose + NADH + H+ (R03391, EC 1.17.1.1). Catalysed by CDP-4-dehydro-6-deoxyglucose reductase, E1: AEBR_0587. Alternatively: CDP-4-dehydro-3,6-dideoxy-D-glucose + NADP+ + H2O <=> CDP-4-dehydro-6-deoxy-D-glucose + NADPH + H+ (R03392, EC 1.17.1.1). Catalysed by CDP-4-dehydro-6-deoxyglucose reductase, E1: AEBR_0587.
4. CDP-4-dehydro-3,6-dideoxy-D-glucose => CDP-3,6-dideoxy-D-glucose. CDP-3,6-dideoxy-D-glucose + NADP+ <=> CDP-4-dehydro-3,6-dideoxy-D-glucose + NADPH + H+ (R04265, EC 1.1.1.342). Catalysed by CDP-paratose synthetase: AEBR_0586.
5. CDP-3,6-dideoxy-D-glucose <=> CDP-3,6-dideoxy-D-mannose. Reaction R04266. No gene is listed for this step.

## Reaction sequence 4 (genes listed for only part of it)
1. Sedoheptulose 7-phosphate <=> D-glycero-alpha-D-manno-Heptose 7-phosphate (R09769, EC 5.3.1.28). Catalysed by D-sedoheptulose 7-phosphate isomerase: gmhA.
2. D-glycero-alpha-D-manno-Heptose 7-phosphate => D-glycero-alpha-D-manno-Heptose 1,7-bisphosphate. Reaction R09770. No gene is listed for this step.
3. D-glycero-alpha-D-manno-Heptose 1,7-bisphosphate => D-glycero-alpha-D-manno-Heptose 1-phosphate. D-glycero-alpha-D-manno-Heptose 1,7-bisphosphate + H2O <=> D-glycero-alpha-D-manno-Heptose 1-phosphate + Orthophosphate (R09771, EC 3.1.3.83). Catalysed by D-glycero-D-manno-heptose 1,7-bisphosphate phosphatase: gmhB.
4. D-glycero-alpha-D-manno-Heptose 1-phosphate => GDP-D-glycero-alpha-D-manno-heptose. Reaction R09772. No gene is listed for this step.

## Reaction sequence 5 (genes listed for only part of it)
1. UDP-N-acetyl-alpha-D-glucosamine => UDP-N-acetyl-2-amino-2-deoxy-D-glucuronate. UDP-N-acetyl-alpha-D-glucosamine + 2 NAD+ + H2O <=> UDP-N-acetyl-2-amino-2-deoxy-D-glucuronate + 2 NADH + 2 H+ (R00421, EC 1.1.1.136). Catalysed by UDP-N-acetyl-D-glucosamine/UDP-N-acetyl-D-galactosamine dehydrogenase: AEBR_0575.
2. UDP-N-acetyl-2-amino-2-deoxy-D-glucuronate <=> UDP-N-acetyl-D-galactosaminuronic acid. Reaction R08706. No gene is listed for this step.
3. From the substrate of step 1: UDP-N-acetyl-alpha-D-glucosamine => UDP-N-acetyl-D-galactosamine. Reaction R00418. No gene is listed for this step.
4. UDP-N-acetyl-D-galactosamine => UDP-N-acetyl-D-galactosaminuronic acid. UDP-N-acetyl-D-galactosamine + 2 NAD+ + H2O <=> UDP-N-acetyl-D-galactosaminuronic acid + 2 NADH + 2 H+ (R06894, EC 1.1.1.-). Catalysed by UDP-N-acetyl-D-glucosamine/UDP-N-acetyl-D-galactosamine dehydrogenase: AEBR_0575.

## Further reactions
* UDP-N-acetyl-alpha-D-glucosamine => UDP-2-acetamido-4-dehydro-2,6-dideoxyglucose. UDP-N-acetyl-alpha-D-glucosamine <=> UDP-2-acetamido-4-dehydro-2,6-dideoxyglucose + H2O (R10266, EC 4.2.1.135). Catalysed by UDP-N-acetylglucosamine 4,6-dehydratase: AEBR_0604.
* UDP-glucose => UDP-glucuronate. UDP-glucose + H2O + 2 NAD+ <=> UDP-glucuronate + 2 NADH + 2 H+ (R00286, EC 1.1.1.22). Catalysed by UDPglucose 6-dehydrogenase: AEBR_0572.
* UDP-2-acetamido-2-deoxy-alpha-D-ribo-hex-3-uluronate => UDP-2-acetamido-3-amino-2,3-dideoxy-alpha-D-glucuronate. UDP-2-acetamido-2-deoxy-alpha-D-ribo-hex-3-uluronate + L-Glutamate <=> UDP-2-acetamido-3-amino-2,3-dideoxy-alpha-D-glucuronate + 2-Oxoglutarate (R10141, EC 2.6.1.98). Catalysed by UDP-2-acetamido-2-deoxy-ribo-hexuluronate aminotransferase: AEBR_2919.
* D-Mannose 1-phosphate <=> GDP-mannose. GTP + D-Mannose 1-phosphate <=> Diphosphate + GDP-mannose (R00885, EC 2.7.7.13). Catalysed by mannose-1-phosphate guanylyltransferase / mannose-6-phosphate isomerase: AEBR_0576, AEBR_2875; mannose-1-phosphate guanylyltransferase / phosphomannomutase: AEBR_2786.
* D-Glucose 1-phosphate <=> UDP-glucose. UTP + D-Glucose 1-phosphate <=> Diphosphate + UDP-glucose (R00289, EC 2.7.7.9). Catalysed by UTP--glucose-1-phosphate uridylyltransferase: galU (AEBR_2393).
* N-Acetyl-alpha-D-glucosamine 1-phosphate => UDP-N-acetyl-alpha-D-glucosamine. UTP + N-Acetyl-alpha-D-glucosamine 1-phosphate <=> Diphosphate + UDP-N-acetyl-alpha-D-glucosamine (R00416, EC 2.7.7.23). Catalysed by bifunctional UDP-N-acetylglucosamine pyrophosphorylase / glucosamine-1-phosphate N-acetyltransferase: glmU (AEBR_2841).

This pathway is O-Antigen nucleotide sugar biosynthesis - Halarcobacter ebronensis.
KEGG pathway hebr00541
Class: Metabolism > Glycan biosynthesis and metabolism

## Modules complete in this genome
* CMP-KDO biosynthesis, ribulose-5P => CMP-KDO (M00063)
* ADP-LDmanHep biosynthesis, sedoheptulose-7P => ADP-LDmanHep (M00064)
